PpGpp biosynthesis in Corynebacterium tapiri

Class: Purine metabolism. Proteins placed by automatic annotation (unreviewed entries).

Sub-pathway: ppGpp from GTP
Step 1 of 2: GTP diphosphokinase (EC 2.7.6.5). Genes: FHE74_05290 (A0A5C4U3S8)
  GTP + ATP = guanosine 3'-diphosphate 5'-triphosphate + AMP [RHEA:22088]
